Target: Ska1
Organism: Mus musculus (translated from human by orthology)
Evidence: text mining, prediction, high-throughput screens or automatic expansion of pathway diagrams; not curated as such by hand
Identifier: Q9CPV1
Protein name: SKA complex subunit 1

Text-mined or predicted regulation:
Transcription factors without a cited paper, each regulates transcription of Ska1: Cebpa, Ctcf, Esr1, Ets1, Fos, Gata2, Hnf4a, Prdm14, Runx1, Tfap2c [PAZAR, DoRothEA confidence D]